CDP-diacylglycerol biosynthesis in Lysobacter capsici AZ78

Class: Phospholipid metabolism. Proteins placed by automatic annotation (unreviewed entries).

Sub-pathway: CDP-diacylglycerol from sn-glycerol 3-phosphate
Step 1 of 3: glycerol-3-phosphate 1-O-acyltransferase (EC 2.3.1.15). Genes: plsB (AZ78_3359, A0A108UB37)
  sn-glycerol 3-phosphate + an acyl-CoA = a 1-acyl-sn-glycero-3-phosphate + CoA [RHEA:15325]
Step 3 of 3: phosphatidate cytidylyltransferase (EC 2.7.7.41). Genes: AZ78_1231 (A0A120AFX0)
  a 1,2-diacyl-sn-glycero-3-phosphate + CTP + H(+) = a CDP-1,2-diacyl-sn-glycerol + diphosphate [RHEA:16229]
